Disease: Squamous Intraepithelial Lesions of the Cervix
Species: Mus musculus
Database: Rat Genome Database disease ontology annotations
Description: A cytological test finding often from PAP SMEARS that shows abnormal lesions of SQUAMOUS EPITHELIAL CELLS of the CERVIX. It is a diagnostic criterion used in the Bethesda System for UTERINE CERVICAL NEOPLASMS and represents the PAP TEST result that is abnormal. Although squamous intraepithelial lesions test result does not mean UTERINE CERVICAL NEOPLASMS it requires follow-ups (e.g., HPV DNA TESTS; and COLPOSCOPY).
Identifier: DOID:9003040
Parent terms: is a Uterine Cervical Dysplasia; is a Squamous Intraepithelial Lesions
Evidence codes: ISO sequence orthology

Genes annotated directly (1):
- Foxp3 (forkhead box P3): severity, ISO PMID:31177386
